# Vesicle trafficking > Golgi-ER retrograde trafficking > protein cargo receptor activities

Organism: Erigeron canadensis
Source: MapMan bin assignment (PLAZA 5.0)

Vesicle trafficking > Golgi-ER retrograde trafficking > protein cargo receptor activities > cargo receptor (ERV-A) (3):
ECA236G2532, ECA240G2352, ECA246G2229

Vesicle trafficking > Golgi-ER retrograde trafficking > protein cargo receptor activities > cargo receptor (ERV-B) (1):
ECA246G2229

Vesicle trafficking > Golgi-ER retrograde trafficking > protein cargo receptor activities > cargo receptor (PDI-C) (2):
ECA240G3179 ECA236G2341

Vesicle trafficking > Golgi-ER retrograde trafficking > protein cargo receptor activities > K/HDEL-signature cargo receptor (ERD2) (3):
- ECA248G0303
- ECA248G0704
- ECA238G0131

Vesicle trafficking > Golgi-ER retrograde trafficking > protein cargo receptor activities > membrane protein cargo receptor (RER1) (7):
ECA232G0364 ECA232G3493 ECA232G4771 ECA236G1818 ECA238G1601 ECA240G1166 ECA247G1320

Identifier: 22.2.2
Parent bin: Vesicle trafficking > Golgi-ER retrograde trafficking
Child terms with annotated genes: Vesicle trafficking > Golgi-ER retrograde trafficking > protein cargo receptor activities > cargo receptor (ERV-A) (3); Vesicle trafficking > Golgi-ER retrograde trafficking > protein cargo receptor activities > cargo receptor (ERV-B) (1); Vesicle trafficking > Golgi-ER retrograde trafficking > protein cargo receptor activities > cargo receptor (PDI-C) (2); Vesicle trafficking > Golgi-ER retrograde trafficking > protein cargo receptor activities > K/HDEL-signature cargo receptor (ERD2) (3); Vesicle trafficking > Golgi-ER retrograde trafficking > protein cargo receptor activities > membrane protein cargo receptor (RER1) (7)
